# Vesicle trafficking > post-Golgi trafficking > clathrin coated vesicle (CCV) machinery > AP-2 cargo adaptor complex > medium subunit mu (AP2M)

Organism: Brassica rapa
Source: MapMan bin assignment (PLAZA 5.0)

Genes assigned to this bin (3):
- BraA09t37846Z
- BraA02t08036Z
- BraA06t27448Z

Identifier: 22.3.1.3.3
Parent bin: Vesicle trafficking > post-Golgi trafficking > clathrin coated vesicle (CCV) machinery > AP-2 cargo adaptor complex
